Generation of superoxide radicals

Organism: Synechocystis sp. PCC 6803
Source: Plant Reactome R-SPC-9607185

Inferred computationally, by protein orthology, from the curated rice pathway; names of forms and residue numbers follow that pathway's proteins.

Part of: Reactive oxygen species (ROS) homeostasis

Steps:

Reaction 1: RBOH generate superoxide from oxygen in plastid
Equation: NADPH [plastid stroma] + 2 O2 [plastid] => H+ [plastid stroma] + NADP+ [plastid stroma] + 2 O2.- [chloroplast]
Enzyme or catalyst: RBOH / NADPH oxidase [chloroplast thylakoid membrane], superoxide-generating NAD(P)H oxidase activity (EC 1.6.3)
Where:
  O2.- = superoxide
  RBOH / NADPH oxidase = any of RBOHE, RBOHF
Leads on, in another pathway, to: Superoxide dismutase plastid (in Removal of superoxide radicals)

Members (0): 
Oryza sativa Japonica Group genes: RBOHE, RBOHF